Pathway: Citrate cycle (TCA cycle) - Fusarium oxysporum
KEGG pathway fox00020
Organism: Fusarium oxysporum (Eukaryotes > Fungi > Ascomycetes > Sordariomycetes)
Projected from a reference pathway through KEGG orthologs, so not all of it need apply to this organism.
Class: Metabolism > Carbohydrate metabolism

The citrate cycle (TCA cycle, Krebs cycle) is an important aerobic pathway for the final steps of the oxidation of carbohydrates and fatty acids. The cycle starts with acetyl-CoA, the activated form of acetate, derived from glycolysis and pyruvate oxidation for carbohydrates and from beta oxidation of fatty acids. The two-carbon acetyl group in acetyl-CoA is transferred to the four-carbon compound of oxaloacetate to form the six-carbon compound of citrate. In a series of reactions two carbons in citrate are oxidized to CO2 and the reaction pathway supplies NADH for use in the oxidative phosphorylation and other metabolic processes. The pathway also supplies important precursor metabolites including 2-oxoglutarate. At the end of the cycle the remaining four-carbon part is transformed back to oxaloacetate. According to the genome sequence data, many organisms seem to lack genes for the full cycle, but contain genes for specific segments.

## Citrate cycle (TCA cycle, Krebs cycle) (module M00009, complete in this genome)
(1) Acetyl-CoA + Oxaloacetate <=> Citrate. Citrate + CoA <=> Acetyl-CoA + H2O + Oxaloacetate (R00351, EC 2.3.3.1, 2.3.3.5). Catalysed by citrate synthase: FOXG_11291, FOXG_01304, FOXG_14733.
(2) Citrate <=> Isocitrate. Citrate <=> cis-Aconitate + H2O (R01325, EC 4.2.1.3). Catalysed by aconitate hydratase: FOXG_03713, FOXG_13258. Then: Isocitrate <=> cis-Aconitate + H2O (R01900, EC 4.2.1.3). Catalysed by aconitate hydratase: FOXG_03713, FOXG_13258. Alternatively: Citrate <=> Isocitrate (R01324, EC 4.2.1.3). Catalysed by aconitate hydratase: FOXG_03713, FOXG_13258.
(3) Isocitrate => 2-Oxoglutarate. Isocitrate + NADP+ <=> Oxalosuccinate + NADPH + H+ (R01899, EC 1.1.1.42). Catalysed by isocitrate dehydrogenase: FOXG_05055. Then: Oxalosuccinate <=> 2-Oxoglutarate + CO2 (R00268, EC 1.1.1.42). Catalysed by isocitrate dehydrogenase: FOXG_05055. Alternatively: Isocitrate + NADP+ <=> 2-Oxoglutarate + CO2 + NADPH + H+ (R00267, EC 1.1.1.42). Catalysed by isocitrate dehydrogenase: FOXG_05055. Alternatively: Isocitrate + NAD+ <=> 2-Oxoglutarate + CO2 + NADH + H+ (R00709, EC 1.1.1.41). Catalysed by isocitrate dehydrogenase (NAD+): FOXG_06282, FOXG_08758.
(4) 2-Oxoglutarate + Enzyme N6-(lipoyl)lysine => [Dihydrolipoyllysine-residue succinyltransferase] S-succinyldihydrolipoyllysine. 2-Oxoglutarate + Thiamin diphosphate <=> 3-Carboxy-1-hydroxypropyl-ThPP + CO2 (R00621, EC 1.2.4.2). Catalysed by 2-oxoglutarate dehydrogenase E1 component: FOXG_13932, FOXG_12972. Then: 3-Carboxy-1-hydroxypropyl-ThPP + Enzyme N6-(lipoyl)lysine <=> [Dihydrolipoyllysine-residue succinyltransferase] S-succinyldihydrolipoyllysine + Thiamin diphosphate (R03316, EC 1.2.4.2). Catalysed by 2-oxoglutarate dehydrogenase E1 component: FOXG_13932, FOXG_12972. Alternatively: 2-Oxoglutarate + Enzyme N6-(lipoyl)lysine <=> [Dihydrolipoyllysine-residue succinyltransferase] S-succinyldihydrolipoyllysine + CO2 (R01700, EC 1.2.4.2). Catalysed by 2-oxoglutarate dehydrogenase E1 component: FOXG_13932, FOXG_12972.
(5) [Dihydrolipoyllysine-residue succinyltransferase] S-succinyldihydrolipoyllysine <=> Succinyl-CoA + Enzyme N6-(dihydrolipoyl)lysine. Succinyl-CoA + Enzyme N6-(dihydrolipoyl)lysine <=> CoA + [Dihydrolipoyllysine-residue succinyltransferase] S-succinyldihydrolipoyllysine (R02570, EC 2.3.1.61). Catalysed by 2-oxoglutarate dehydrogenase E2 component (dihydrolipoamide succinyltransferase): FOXG_12971, FOXG_12890.
(6) Enzyme N6-(dihydrolipoyl)lysine <=> Enzyme N6-(lipoyl)lysine. Enzyme N6-(dihydrolipoyl)lysine + NAD+ <=> Enzyme N6-(lipoyl)lysine + NADH + H+ (R07618, EC 1.8.1.4). Catalysed by dihydrolipoyl dehydrogenase: FOXG_08155.
(7) Succinyl-CoA <=> Succinate. GTP + Succinate + CoA <=> GDP + Orthophosphate + Succinyl-CoA (R00432, EC 6.2.1.4). Catalysed by succinyl-CoA synthetase alpha subunit: FOXG_04676, FOXG_04362, FOXG_03787; succinyl-CoA synthetase beta subunit: FOXG_04677, FOXG_12819, FOXG_03785. Alternatively: ITP + Succinate + CoA <=> IDP + Orthophosphate + Succinyl-CoA (R00727, EC 6.2.1.4). Catalysed by succinyl-CoA synthetase alpha subunit: FOXG_04676, FOXG_04362, FOXG_03787; succinyl-CoA synthetase beta subunit: FOXG_04677, FOXG_12819, FOXG_03785.
(8) Succinate <=> Fumarate. Quinone + Succinate <=> Hydroquinone + Fumarate (R02164, EC 1.3.5.1). Catalysed by succinate dehydrogenase (ubiquinone) flavoprotein subunit: FOXG_01544; succinate dehydrogenase (ubiquinone) iron-sulfur subunit: FOXG_09278; succinate dehydrogenase (ubiquinone) cytochrome b560 subunit: FOXG_04307, FOXG_09077; succinate dehydrogenase (ubiquinone) membrane anchor subunit: FOXG_01074.
(9) Fumarate <=> (S)-Malate. (S)-Malate <=> Fumarate + H2O (R01082, EC 4.2.1.2). Catalysed by fumarate hydratase, class II: FOXG_03085.
(10) (S)-Malate <=> Oxaloacetate. (S)-Malate + NAD+ <=> Oxaloacetate + NADH + H+ (R00342, EC 1.1.1.37). Catalysed by malate dehydrogenase: FOXG_10533, FOXG_10419, FOXG_07483.

## Pyruvate oxidation, pyruvate => acetyl-CoA (module M00307, complete in this genome)
(1) Pyruvate + Thiamin diphosphate => 2-(alpha-Hydroxyethyl)thiamine diphosphate. Pyruvate + Thiamin diphosphate <=> 2-(alpha-Hydroxyethyl)thiamine diphosphate + CO2 (R00014, EC 1.2.4.1). Catalysed by pyruvate dehydrogenase E1 component subunit alpha: FOXG_09447; pyruvate dehydrogenase E1 component subunit beta: FOXG_15628.
(2) 2-(alpha-Hydroxyethyl)thiamine diphosphate + Enzyme N6-(lipoyl)lysine <=> [Dihydrolipoyllysine-residue acetyltransferase] S-acetyldihydrolipoyllysine + Thiamin diphosphate (R03270, EC 1.2.4.1). Catalysed by pyruvate dehydrogenase E1 component subunit alpha: FOXG_09447; pyruvate dehydrogenase E1 component subunit beta: FOXG_15628.
(3) [Dihydrolipoyllysine-residue acetyltransferase] S-acetyldihydrolipoyllysine <=> Acetyl-CoA + Enzyme N6-(dihydrolipoyl)lysine. Acetyl-CoA + Enzyme N6-(dihydrolipoyl)lysine <=> CoA + [Dihydrolipoyllysine-residue acetyltransferase] S-acetyldihydrolipoyllysine (R02569, EC 2.3.1.12). Catalysed by pyruvate dehydrogenase E2 component (dihydrolipoyllysine-residue acetyltransferase): FOXG_11462.
- Alternative to steps 1-3: Pyruvate => Acetyl-CoA. Pyruvate + CoA + NAD+ <=> Acetyl-CoA + CO2 + NADH + H+ (R00209, EC 1.2.1.104). Catalysed by pyruvate dehydrogenase E1 component subunit alpha: FOXG_09447; pyruvate dehydrogenase E1 component subunit beta: FOXG_15628; dihydrolipoyl dehydrogenase: FOXG_08155; pyruvate dehydrogenase E2 component (dihydrolipoyllysine-residue acetyltransferase): FOXG_11462.
(4) Enzyme N6-(dihydrolipoyl)lysine <=> Enzyme N6-(lipoyl)lysine. Reaction R07618 (FOXG_08155), as in step 6 of module M00009.

## Further reactions
- Acetyl-CoA + Oxaloacetate <=> Citrate. ATP + Citrate + CoA <=> ADP + Orthophosphate + Acetyl-CoA + Oxaloacetate (R00352, EC 2.3.3.8). Catalysed by ATP citrate (pro-S)-lyase: FOXG_07743, FOXG_07744.
- Oxaloacetate => Phosphoenolpyruvate. ATP + Oxaloacetate <=> ADP + Phosphoenolpyruvate + CO2 (R00341, EC 4.1.1.49). Catalysed by phosphoenolpyruvate carboxykinase (ATP): FOXG_03418.
- Pyruvate => Oxaloacetate. ATP + Pyruvate + HCO3- <=> ADP + Orthophosphate + Oxaloacetate (R00344, EC 6.4.1.1). Catalysed by pyruvate carboxylase: FOXG_01733.

## Compounds on the reference map, across all species
Pyruvate; Acetyl-CoA; 2-Oxoglutarate; Oxaloacetate; Succinate; Thiamin diphosphate; Phosphoenolpyruvate; Succinyl-CoA; Fumarate; (S)-Malate; Citrate; Isocitrate; cis-Aconitate; 2-(alpha-Hydroxyethyl)thiamine diphosphate; Oxalosuccinate; 3-Carboxy-1-hydroxypropyl-ThPP; Enzyme N6-(lipoyl)lysine; Enzyme N6-(dihydrolipoyl)lysine; [Dihydrolipoyllysine-residue succinyltransferase] S-succinyldihydrolipoyllysine; [Dihydrolipoyllysine-residue acetyltransferase] S-acetyldihydrolipoyllysine

## Modules complete in this genome
- Citrate cycle, first carbon oxidation, oxaloacetate => 2-oxoglutarate (M00010)
- Citrate cycle, second carbon oxidation, 2-oxoglutarate => oxaloacetate (M00011)
- Gluconeogenesis, oxaloacetate => fructose-6P (M00003)
- Citrate cycle (TCA cycle, Krebs cycle) (M00009)
- Pyruvate oxidation, pyruvate => acetyl-CoA (M00307)

## Related pathways
- Glycolysis / Gluconeogenesis; Ascorbate and aldarate metabolism; Fatty acid biosynthesis; Fatty acid elongation; Fatty acid degradation; Oxidative phosphorylation; Arginine biosynthesis; Alanine, aspartate and glutamate metabolism; Valine, leucine and isoleucine degradation; Tyrosine metabolism; D-Amino acid metabolism; Glyoxylate and dicarboxylate metabolism
